Selenocysteinyl-tRNA(Sec) biosynthesis in Pseudomonas indica

Class: Aminoacyl-tRNA biosynthesis. Proteins placed by automatic annotation (unreviewed entries).

Sub-pathway: L-seryl-tRNA(Sec) from L-serine and tRNA(Sec)
Step 1 of 1: serine--tRNA ligase (EC 6.1.1.11). Genes: serS (SAMN05216186_1338, A0A1G9NIK4)
  tRNA(Sec) + L-serine + ATP = L-seryl-tRNA(Sec) + AMP + diphosphate + H(+) [RHEA:42580]
  tRNA(Ser) + L-serine + ATP = L-seryl-tRNA(Ser) + AMP + diphosphate + H(+) [RHEA:12292]

Sub-pathway: selenocysteinyl-tRNA(Sec) from L-seryl-tRNA(Sec) (bacterial route)
Step 1 of 1: L-seryl-tRNA(Sec) selenium transferase (EC 2.9.1.1). Genes: selA (SAMN05216186_1309, A0A1G9MQP8)
  L-seryl-tRNA(Sec) + selenophosphate + H(+) = L-selenocysteinyl-tRNA(Sec) + phosphate [RHEA:22728]
